Pentose phosphate pathway in Isosphaera pallida ATCC 43644
Subsystem of EMBL GEMs Isosphaera pallida ATCC 43644, a genome-scale metabolic model of Isosphaera pallida ATCC 43644. It holds 13 reactions and 10 genes.
The model file names no subsystems; reactions are grouped by the subsystem or pathway that their identifiers have in BiGG, VMH, KEGG or MetaCyc, so a group may be only a fragment of its pathway.

1. Sedoheptulose 1,7-bisphosphate D-glyceraldehyde-3-phosphate-lyase (FBA3), EC 4.1.2.13
   Sedoheptulose 1,7-bisphosphate <=> Dihydroxyacetone phosphate + D-Erythrose 4-phosphate  (cytosol)

2. Transaldolase (TALA), EC 2.2.1.2
   Glyceraldehyde 3-phosphate + Sedoheptulose 7-phosphate <=> D-Erythrose 4-phosphate + D-Fructose 6-phosphate  (cytosol)
   Genes: WP_013565472.1

3. Transketolase (TKT2), EC 2.2.1.1
   D-Erythrose 4-phosphate + D-Xylulose 5-phosphate <=> D-Fructose 6-phosphate + Glyceraldehyde 3-phosphate  (cytosol)
   Genes: WP_013564047.1

4. Transketolase (TKT1), EC 2.2.1.1
   Alpha-D-Ribose 5-phosphate + D-Xylulose 5-phosphate <=> Glyceraldehyde 3-phosphate + Sedoheptulose 7-phosphate  (cytosol)
   Genes: WP_013564047.1

5. Beta-D-Glucose-6-phosphate NADP+ 1-oxoreductase (G6PBDH), EC 1.1.1.49
   NADP+ + Beta D glucose 6 phosphate => 6-phospho-D-glucono-1,5-lactone + H+ + NADPH  (cytosol)
   Genes: WP_013565249.1

6. Glucose 6-phosphate dehydrogenase (G6PDH2r), EC 1.1.1.49
   D-Glucose 6-phosphate + NADP+ <=> 6-phospho-D-glucono-1,5-lactone + H+ + NADPH  (cytosol)
   Genes: WP_013565249.1

7. 6-phosphogluconolactonase (PGL), EC 3.1.1.31
   6-phospho-D-glucono-1,5-lactone + H2O => 6-Phospho-D-gluconate + H+  (cytosol)
   Genes: WP_013564359.1

8. 6-phosphogluconate dehydratase (EDD), EC 4.2.1.12
   6-Phospho-D-gluconate => 2-Dehydro-3-deoxy-D-gluconate 6-phosphate + H2O  (cytosol)
   Genes: WP_013564611.1

9. 2-dehydro-3-deoxy-phosphogluconate aldolase (EDA), EC 4.1.2.55
   2-Dehydro-3-deoxy-D-gluconate 6-phosphate => Glyceraldehyde 3-phosphate + Pyruvate  (cytosol)
   Genes: WP_013566248.1

10. Phosphogluconate dehydrogenase (GND), EC 1.1.1.44
   6-Phospho-D-gluconate + NADP+ => CO2 + NADPH + D-Ribulose 5-phosphate  (cytosol)
   Genes: WP_013566059.1

11. Ribulose 5-phosphate 3-epimerase (RPE), EC 5.1.3.1
   D-Ribulose 5-phosphate <=> D-Xylulose 5-phosphate  (cytosol)
   Genes: WP_013566362.1

12. Ribose-5-phosphate isomerase (RPI), EC 5.3.1.6
   Alpha-D-Ribose 5-phosphate <=> D-Ribulose 5-phosphate  (cytosol)
   Genes: WP_013566012.1

13. Sedoheptulose-bisphosphatase (SBP), EC 3.1.3.37
   H2O + Sedoheptulose 1,7-bisphosphate => Phosphate + Sedoheptulose 7-phosphate  (cytosol)
   Genes: WP_013563998.1

Genes: WP_013566248.1, WP_013564611.1, WP_013565249.1, WP_013566059.1, WP_013564359.1, WP_013566362.1, WP_013566012.1, WP_013563998.1, WP_013565472.1, WP_013564047.1